Organism: Venturia inaequalis. Proteins placed by automatic annotation (unreviewed entries).

Member: very-long-chain (3R)-3-hydroxyacyl-CoA dehydratase (EC 4.2.1.134). Genes: EG327_005859 (A0A8H3ZH76)
  a very-long-chain (3R)-3-hydroxyacyl-CoA = a very-long-chain (2E)-enoyl-CoA + H2O [RHEA:45812]
Member: very-long-chain 3-oxoacyl-CoA reductase (EC 1.1.1.330). Genes: EG327_011408 (A0A8H3VTQ2)
  a very-long-chain (3R)-3-hydroxyacyl-CoA + NADP(+) = a very-long-chain 3-oxoacyl-CoA + NADPH + H(+) [RHEA:48680]

Pathway: fatty acid biosynthesis (lipid metabolism) in Venturia inaequalis.
